Organism: Rummeliibacillus stabekisii. Proteins placed by automatic annotation (unreviewed entries).

Member: glycine hydroxymethyltransferase (EC 2.1.2.1). Genes: glyA (ATY39_16835, A0A143HGN3)
  (6R)-5,10-methylene-5,6,7,8-tetrahydrofolate + glycine + H2O = (6S)-5,6,7,8-tetrahydrofolate + L-serine [RHEA:15481]
Member: methenyltetrahydrofolate cyclohydrolase (EC 3.5.4.9); methylenetetrahydrofolate dehydrogenase (NADP(+)) (EC 1.5.1.5). Genes: folD (ATY39_04925, A0A143HAU7)
  (6R)-5,10-methenyltetrahydrofolate + H2O = (6R)-10-formyltetrahydrofolate + H(+) [RHEA:23700]
  (6R)-5,10-methylene-5,6,7,8-tetrahydrofolate + NADP(+) = (6R)-5,10-methenyltetrahydrofolate + NADPH [RHEA:22812]

Pathway: tetrahydrofolate interconversion (one-carbon metabolism) in Rummeliibacillus stabekisii.
